Transport, Outer Membrane in Saccharomonospora azurea NA 128
Subsystem of EMBL GEMs Saccharomonospora azurea NA 128, a genome-scale metabolic model of Saccharomonospora azurea NA 128. It holds 12 reactions and 2 genes.
The model file names no subsystems; reactions are grouped by the subsystem or pathway that their identifiers have in BiGG, VMH, KEGG or MetaCyc, so a group may be only a fragment of its pathway.

reaction | equation | compartment | EC | gene rule | PMID
Ketogluconate transport via diffusion  extracellular to periplasm | 2-Dehydro-D-gluconate [extracellular space] <=> 2-Dehydro-D-gluconate [periplasm] | several | - | - | -
4-hydroxybenzaldehyde transport via diffusion (extracellular to periplasm) | 4-Hydroxybenzaldehyde [extracellular space] <=> 4-Hydroxybenzaldehyde [periplasm] | several | - | WP_005441523.1 | -
N-acetylneuraminate transport via diffusion (extracellular to periplasm) | N-Acetylneuraminate [extracellular space] <=> N-Acetylneuraminate [periplasm] | several | - | - | -
Arsenate transporter (extracellular to periplasm) | Arsenate [extracellular space] <=> Arsenate [periplasm] | several | - | WP_005441523.1 | -
Benzyl alcohol transport via diffusion (extraorganism to periplasm) | Benzyl alcohol [periplasm] <=> Benzyl alcohol [extracellular space] | several | - | WP_005441523.1 | -
Guanine transport via diffusion (extracellular to periplasm) | Guanine [extracellular space] <=> Guanine [periplasm] | several | - | WP_005441523.1 | -
4-hydroxyphenylacetate transport via diffusion (extracellular to periplasm) | 4-Hydroxyphenylacetate [extracellular space] <=> 4-Hydroxyphenylacetate [periplasm] | several | - | WP_005439116.1 | -
Oxalate:Formate antiporter (extracellular to periplasm) | Oxalate [extracellular space] <=> Oxalate [periplasm] | several | - | WP_005441523.1 | -
Protoheme transport irreversible out via diffusion (periplasm to extracellular) | Protoheme [periplasm] => Protoheme [extracellular space] | several | - | - | -
Propanol transport via diffusion (extracellular to periplasm) | 1-Propanol [extracellular space] <=> 1-Propanol [periplasm] | several | - | WP_005441523.1 | -
Toluene  outer membrane porin transport | Toluene [extracellular space] <=> Toluene [periplasm] | several | - | WP_005441523.1 | -
Vanillate transport via diffusion  extracellular to periplasm | Vanillate [extracellular space] <=> Vanillate [periplasm] | several | - | - | -